A KEGG organism pathway
Organism: Paracidovorax citrulli (Prokaryotes > Bacteria > Betaproteobacteria > Paracidovorax)
Genes are placed on KEGG's reference pathway by orthology. The organism may not use every step.

Reactions
D-Arginine => 5-Guanidino-2-oxopentanoate. D-Arginine + Acceptor + H2O <=> 5-Guanidino-2-oxopentanoate + Ammonia + Reduced acceptor (R11018, EC 1.4.99.6). Catalysed by D-arginine dehydrogenase: Aave_2431.
L-Alanine <=> D-Alanine (R00401, EC 5.1.1.1). Catalysed by alanine racemase: Aave_0253.
D-Alanine => D-Alanyl-D-alanine. ATP + 2 D-Alanine <=> ADP + Orthophosphate + D-Alanyl-D-alanine (R01150, EC 6.3.2.4). Catalysed by D-alanine-D-alanine ligase: Aave_0823.
L-Aspartate <=> D-Aspartate (R00491, EC 5.1.1.13). Catalysed by aspartate racemase: Aave_1663.
D-Glutamine => D-Glutamate. D-Glutamine + H2O <=> D-Glutamate + Ammonia (R01579, EC 3.5.1.38). Catalysed by glutamin-(asparagin-)ase: Aave_4182.
D-Glutamate => UDP-N-acetylmuramoyl-L-alanyl-D-glutamate. ATP + UDP-N-acetylmuramoyl-L-alanine + D-Glutamate <=> ADP + Orthophosphate + UDP-N-acetylmuramoyl-L-alanyl-D-glutamate (R02783, EC 6.3.2.9). Catalysed by UDP-N-acetylmuramoylalanine--D-glutamate ligase: Aave_0819.
L-Glutamate <=> D-Glutamate (R00260, EC 5.1.1.3). Catalysed by glutamate racemase: Aave_1488.
D-Serine <=> Pyruvate. D-Serine <=> Pyruvate + Ammonia (R00221, EC 4.3.1.18). Catalysed by D-serine dehydratase: Aave_2428.
D-Phenylalanine => Phenylpyruvate. D-Phenylalanine + H2O + Quinone <=> Phenylpyruvate + Ammonia + Hydroquinone (R01374, EC 1.4.5.1). Catalysed by D-amino-acid dehydrogenase: Aave_0131, Aave_1822, Aave_1936, Aave_2554, Aave_4507.
D-Threonine <=> Acetaldehyde + Glycine. D-Threonine <=> Glycine + Acetaldehyde (R08195, EC 4.1.2.42). Catalysed by D-threonine aldolase: Aave_4234.
LL-2,6-Diaminoheptanedioate <=> meso-2,6-Diaminoheptanedioate (R02735, EC 5.1.1.7). Catalysed by diaminopimelate epimerase: Aave_0799.
meso-2,6-Diaminoheptanedioate => L-Lysine. meso-2,6-Diaminoheptanedioate <=> L-Lysine + CO2 (R00451, EC 4.1.1.20). Catalysed by diaminopimelate decarboxylase: Aave_0992, Aave_3805.

Compounds on the reference map, across all species
Pyruvate; L-Glutamate; 2-Oxoglutarate; Oxaloacetate; Glycine; L-Alanine; L-Lysine; L-Aspartate; L-Arginine; L-Glutamine; L-Serine; L-Methionine; L-Ornithine; L-Phenylalanine; Acetaldehyde; L-Cysteine; D-Alanine; Putrescine; L-Histidine; L-Proline; Phenylpyruvate; L-Threonine; D-Glutamate; D-Aspartate; 5-Aminopentanoate; 2,5-Dioxopentanoate; D-Ornithine; N-Acetyl-L-glutamate; LL-2,6-Diaminoheptanedioate; meso-2,6-Diaminoheptanedioate; UDP-N-acetylmuramoyl-L-alanyl-D-glutamate; D-Lysine; D-Serine; D-Proline; D-Arginine; D-Cysteine; D-Glutamine; D-Threonine; D-Methionine; D-Alanyl-D-alanine; 5-Amino-2-oxopentanoic acid; Hydroxyproline; 4-Methylthio-2-oxobutanoic acid; Bacitracin; Cadaverine; D-Lombricine; 5-Oxo-D-proline; D-Phenylalanine; N-Phospho-D-lombricine; 6-Amino-2-oxohexanoate; 2-Amino-4-oxopentanoic acid; cis-4-Hydroxy-D-proline; 1-Pyrroline-2-carboxylate; 5-Guanidino-2-oxopentanoate; 5-D-Glutamyl-D-glutamyl-peptide; (2R,4S)-2,4-Diaminopentanoate; O-D-Alanyl-poly(ribitol phosphate); 1-Pyrroline-4-hydroxy-2-carboxylate; D-Alanyl-alanyl-poly(glycerolphosphate); (2R,5S)-2,5-Diaminohexanoate; N-Acetyl-D-phenylalanine; 2-Amino-5-oxohexanoate; Linatine; 2-Oxo-4-hydroxy-5-aminovalerate; Pyrrole-2-carboxylate; D-Histidine; Staphylopine; (2S)-2-Amino-4-{[(1R)-1-carboxy-2-(1H-imidazol-4-yl)ethyl]amino}butanoate; N-Acetyl-D-glutamate

This pathway is D-Amino acid metabolism - Paracidovorax citrulli.
KEGG pathway aav00470
Class: Metabolism > Metabolism of other amino acids

Related pathways
Glycolysis / Gluconeogenesis; Citrate cycle (TCA cycle); Alanine, aspartate and glutamate metabolism; Glycine, serine and threonine metabolism; Cysteine and methionine metabolism; Lysine biosynthesis; Lysine degradation; Arginine and proline metabolism; Histidine metabolism; Phenylalanine metabolism; Peptidoglycan biosynthesis; Pyruvate metabolism
